Coenzyme A biosynthesis in Candidatus Brocadia fulgida

Class: Cofactor biosynthesis. Proteins placed by automatic annotation (unreviewed entries).

Sub-pathway: CoA from (R)-pantothenate
Step 1 of 5: pantothenate kinase (EC 2.7.1.33). Genes: coaX (BROFUL_01983, A0A0M2UTD4)
  (R)-pantothenate + ATP = (R)-4'-phosphopantothenate + ADP + H(+) [RHEA:16373]
Step 4 of 5: pantetheine-phosphate adenylyltransferase (EC 2.7.7.3). Genes: coaD (BROFUL_03187, A0A0M2UPX0)
  (R)-4'-phosphopantetheine + ATP + H(+) = 3'-dephospho-CoA + diphosphate [RHEA:19801]
Step 5 of 5: dephospho-CoA kinase (EC 2.7.1.24). Genes: coaE (BROFUL_01285, A0A0M2UVC8)
  3'-dephospho-CoA + ATP = ADP + CoA + H(+) [RHEA:18245]
